# Glycerolipid metabolism - Halobellus limi
KEGG pathway hlm00561
Organism: Halobellus limi (Prokaryotes > Archaea > Methanobacteriota > Halobellus)
Derived from the reference map by orthology, which does not show that the pathway is active here.
Class: Metabolism > Lipid metabolism

Reactions:
Glycerol => sn-Glycerol 3-phosphate. ATP + Glycerol <=> ADP + sn-Glycerol 3-phosphate (R00847, EC 2.7.1.30). Catalysed by glycerol kinase: DV707_07700, glpK (DV707_08775), glpK (DV707_14320).
Digalactosyl-diacylglycerol => 1,2-Diacyl-3-beta-D-galactosyl-sn-glycerol. Digalactosyl-diacylglycerol + H2O <=> 1,2-Diacyl-3-beta-D-galactosyl-sn-glycerol + D-Galactose (R04470, EC 3.2.1.22). Catalysed by alpha-galactosidase: DV707_14870.
1,2-Diacyl-3-alpha-D-glucosyl-sn-glycerol => alpha-Kojibiosyldiacylglycerol. UDP-glucose + 1,2-Diacyl-3-alpha-D-glucosyl-sn-glycerol <=> UDP + alpha-Kojibiosyldiacylglycerol (R05164, EC 2.4.1.208). Catalysed by 1,2-diacylglycerol-3-alpha-glucose alpha-1,2-glucosyltransferase: DV707_11885.
D-Glyceraldehyde <=> D-Glycerate. D-Glyceraldehyde + NAD+ + H2O <=> D-Glycerate + NADH + H+ (R01752, EC 1.2.1.3). Catalysed by aldehyde dehydrogenase (NAD+): DV707_09170, DV707_09485, DV707_14055, DV707_16300.
D-Glycerate => 2-Phospho-D-glycerate. D-Glycerate + ATP <=> 2-Phospho-D-glycerate + ADP (R08572, EC 2.7.1.165). Catalysed by glycerate 2-kinase: DV707_10475.
